AGORA2 Thermoanaerobacter pseudethanolicus ATCC 33223: Glycolysis/gluconeogenesis
Organism: Thermoanaerobacter pseudethanolicus ATCC 33223
28 reactions and 25 genes.

1. 6-phospho-beta-glucosidase (6PHBG), EC 3.2.1.86
   H2O + Salicin 6-phosphate → 2-(Hydroxymethyl)phenol + D-Glucose 6-phosphate  (cytosol)
   Genes: TETH39_RS09905
   MetaNetX MNXR68225

2. alpha-D-Glucose 6-phosphate ketol-isomerase (G6PI), EC 5.3.1.9
   D-Glucose 6-phosphate ⇌ beta-D-glucose 6-phosphate  (cytosol)
   Genes: TETH39_RS03550
   MetaNetX MNXR69084

3. beta-D-Glucose 6-phosphate ketol-isomerase (G6PI3), EC 5.3.1.9
   beta-D-glucose 6-phosphate ⇌ D-Fructose 6-phosphate  (cytosol)
   Genes: TETH39_RS03550
   MetaNetX MNXR82946

4. Phosphofructokinase (PFK), EC 2.7.1.11
   ATP + D-Fructose 6-phosphate → ADP + D-Fructose 1,6-bisphosphate + H+  (cytosol)
   Genes: TETH39_RS03490
   MetaNetX MNXR102507

5. Fructose-Bisphosphate Aldolase (FBA), EC 4.1.2.13
   D-Fructose 1,6-bisphosphate ⇌ Dihydroxyacetone phosphate + Glyceraldehyde 3-phosphate  (cytosol)
   Genes: TETH39_RS10750
   Rhea 14732; KEGG R01068; MetaNetX MNXR99459

6. Triose-Phosphate Isomerase (TPI), EC 5.3.1.1
   Dihydroxyacetone phosphate ⇌ Glyceraldehyde 3-phosphate  (cytosol)
   Genes: TETH39_RS03745
   KEGG R01015; MetaNetX MNXR104918

7. Glyceraldehyde-3-Phosphate Dehydrogenase (GAPD), EC 1.2.1.12, 1.2.1.59
   Glyceraldehyde 3-phosphate + NAD+ + phosphate ⇌ 3-Phospho-D-glyceroyl phosphate + H+ + NADH  (cytosol)
   Genes: TETH39_RS03735
   Rhea 10303; KEGG R01061; MetaNetX MNXR100040

8. Acylphosphatase (ACYP), EC 3.6.1.7
   3-Phospho-D-glyceroyl phosphate + H2O → 3-Phospho-D-glycerate + H+ + phosphate  (cytosol)
   Genes: TETH39_RS03720
   KEGG R01515; MetaNetX MNXR95410

9. Phosphoglycerate Kinase (PGK), EC 2.7.2.3
   3-Phospho-D-glycerate + ATP ⇌ 3-Phospho-D-glyceroyl phosphate + ADP  (cytosol)
   Genes: TETH39_RS03740
   Rhea 14804; KEGG R01512; MetaNetX MNXR102538

10. Phosphoglycerate Mutase (PGM), EC 5.4.2.1, 5.4.2.11, 5.4.2.12
   D-Glycerate 2-phosphate ⇌ 3-Phospho-D-glycerate  (cytosol)
   Genes: TETH39_RS01185 or TETH39_RS03750
   Rhea 15904; KEGG R01518; MetaNetX MNXR102547

11. Fructose-Bisphosphatase (FBP), EC 3.1.3.11
   D-Fructose 1,6-bisphosphate + H2O → D-Fructose 6-phosphate + phosphate  (cytosol)
   Genes: TETH39_RS10140
   MetaNetX MNXR99465

12. Glucose-6-Phosphate Isomerase (PGI), EC 5.3.1.9
   D-Glucose 6-phosphate ⇌ D-Fructose 6-phosphate  (cytosol)
   Genes: TETH39_RS03550
   MetaNetX MNXR102535

13. phosphoglucomutase (PGMT2), EC 5.4.2.2
   beta D-Glucose 1-phosphate ⇌ beta-D-glucose 6-phosphate  (cytosol)
   Genes: TETH39_RS07725
   MetaNetX MNXR6562

14. Salicin 6 phosphate glucohydrolase (6PHBG2), EC 3.2.1.86
   H2O + Salicin 6-phosphate → 2-(Hydroxymethyl)phenol + beta-D-glucose 6-phosphate  (cytosol)
   Genes: TETH39_RS09905
   MetaNetX MNXR54928

15. Arbutin 6-phosphate glucohydrolase (AB6PGH), EC 3.2.1.86
   Arbutin 6-phosphate + H2O → D-Glucose 6-phosphate + Hydroquinone  (cytosol)
   Genes: TETH39_RS09905
   MetaNetX MNXR80352

16. Arbutin 6-phosphate glucohydrolase (AB6PGH2), EC 3.2.1.86
   Arbutin 6-phosphate + H2O → beta-D-glucose 6-phosphate + Hydroquinone  (cytosol)
   Genes: TETH39_RS09905
   MetaNetX MNXR79708

17. alcohol dehydrogenase (ethanol) (ALCD2x), EC 1.1.1.1, 1.1.1.71
   Ethanol + NAD+ ⇌ Acetaldehyde + H+ + NADH  (cytosol)
   Genes: TETH39_RS08115 or TETH39_RS01050 or TETH39_RS08125 or TETH39_RS01115
   Rhea 25293; KEGG R00754; MetaNetX MNXR95725

18. 6-phospho-beta-glucosidase (BGLA1), EC 3.2.1.86
   6-Phospho-beta-D-glucosyl-(1,4)-D-glucose + H2O → D-Glucose 6-phosphate + D-glucose  (cytosol)
   Genes: TETH39_RS09905
   MetaNetX MNXR93692

19. Hexokinase (D-Glucose:ATP) (HEX1), EC 2.7.1.1, 2.7.1.2
   ATP + D-glucose → ADP + D-Glucose 6-phosphate + H+  (cytosol)
   Rhea 17828; KEGG R00299; MetaNetX MNXR100612

20. Enolase (ENO), EC 4.2.1.11
   D-Glycerate 2-phosphate ⇌ H2O + Phosphoenolpyruvate  (cytosol)
   Genes: TETH39_RS03755
   Rhea 10167; KEGG R00658; MetaNetX MNXR97932

21. Pyruvate Kinase (PYK), EC 2.7.1.40
   ADP + H+ + Phosphoenolpyruvate → ATP + Pyruvate  (cytosol)
   Genes: TETH39_RS03495
   Rhea 18160; KEGG R00200; MetaNetX MNXR103371

22. L-Lactate Dehydrogenase (LDH_L), EC 1.1.1.27
   L-lactate + NAD+ ⇌ H+ + NADH + Pyruvate  (cytosol)
   Genes: TETH39_RS10165
   Rhea 23447; KEGG R00703; MetaNetX MNXR101040

23. Pyruvate,phosphate dikinase. (PPDK), EC 2.7.9.1
   ATP + phosphate + Pyruvate → AMP + H+ + Phosphoenolpyruvate + Diphosphate  (cytosol)
   Genes: TETH39_RS06915
   MetaNetX MNXR4389

24. phosphoenolpyruvate synthase (PPS), EC 2.7.9.2
   ATP + H2O + Pyruvate → AMP + 2 H+ + Phosphoenolpyruvate + phosphate  (cytosol)
   Genes: TETH39_RS10665
   MetaNetX MNXR4414

25. fructose-1-phosphate kinase (FRUK), EC 2.7.1.56
   ATP + D-Fructose 1-phosphate → ADP + D-Fructose 1,6-bisphosphate + H+  (cytosol)
   Genes: TETH39_RS00770 and unknown gene
   MetaNetX MNXR2301

26. pyruvate dehydrogenase (dihydrolipoamide) reversible (PDHbr), EC 2.3.1.12
   S-Acetyldihydrolipoamide + CoA ⇌ Acetyl-CoA + dihydrolipoamide  (cytosol)
   Genes: TETH39_RS04090
   MetaNetX MNXR55828

27. pyruvate dehydrogenase (dihydrolipoamide dehydrogenase) (PDHc), EC 1.8.1.4
   dihydrolipoamide + NAD+ → H+ + lipoamide + NADH  (cytosol)
   Genes: TETH39_RS10110 or TETH39_RS04050
   MetaNetX MNXR55548

28. Phosphofructokinase (PFK_2), EC 2.7.1.11
   ATP + D-Tagatose 6-phosphate → ADP + H+ + D-Tagatose 1,6-biphosphate  (cytosol)
   Genes: (TETH39_RS00770 and unknown gene) or TETH39_RS03490
   MetaNetX MNXR4173

Genes: TETH39_RS09905, TETH39_RS03720, TETH39_RS08115, TETH39_RS01050, TETH39_RS08125, TETH39_RS01115, TETH39_RS03755, TETH39_RS10750, TETH39_RS10140, TETH39_RS00770, TETH39_RS03550, TETH39_RS03735, TETH39_RS10165, TETH39_RS04090, TETH39_RS10110, TETH39_RS04050, TETH39_RS03490, TETH39_RS03740, TETH39_RS01185, TETH39_RS03750, TETH39_RS07725, TETH39_RS06915, TETH39_RS10665, TETH39_RS03495, TETH39_RS03745